Organism: Pelosinus fermentans JBW45, genome GCF_000271665.2 (Negativicutes); 12 of 18 orthologous groups of one pathway present.

- GlpA, Glycerol-3-phosphate dehydrogenase (COG0578; EC 1.1.5.3): JBW_RS04345 (WP_007954581.1, 538 aa)
  a quinone + sn-glycerol 3-phosphate = dihydroxyacetone phosphate + a quinol
- GpsA, Glycerol-3-phosphate dehydrogenase (COG0240; EC 1.1.1.94): JBW_RS01095 (WP_007961191.1, 320 aa)
  (1) sn-glycerol 3-phosphate + NAD(+) = dihydroxyacetone phosphate + NADH + H(+). (2) sn-glycerol 3-phosphate + NADP(+) = dihydroxyacetone phosphate + NADPH + H(+)
- DAK1, Dihydroxyacetone kinase (COG2376; EC 2.7.1.29;EC 2.7.1.121): JBW_RS19450 (WP_007957387.1, 209 aa), JBW_RS19455 (WP_007957388.1, 332 aa)
  dihydroxyacetone + ATP = dihydroxyacetone phosphate + ADP + H(+); dihydroxyacetone + phosphoenolpyruvate = dihydroxyacetone phosphate + pyruvate
- GldA, Glycerol dehydrogenase (COG0371; EC 1.1.1.6): JBW_RS04845 (WP_007960816.1, 454 aa), JBW_RS16440 (WP_007958429.1, 451 aa), JBW_RS24495 (WP_007960117.1, 459 aa)
  glycerol + NAD(+) = dihydroxyacetone + NADH + H(+)
- PksG, 3-hydroxy-3-methylglutaryl CoA synthase (COG3425; EC 2.3.3.10): JBW_RS21435 (WP_007960101.1, 420 aa)
  acetoacetyl-CoA + acetyl-CoA + H2O = (3S)-3-hydroxy-3-methylglutaryl-CoA + CoA + H(+)
- LldD, Isopentenyl-diphosphate delta-isomerase (COG1304; EC 5.3.3.2): JBW_RS11795 (WP_007953380.1, 354 aa)
  isopentenyl diphosphate = dimethylallyl diphosphate
- Dxr, 1-deoxy-D-xylulose 5-phosphate reductoisomerase (COG0743; EC 1.1.1.267): JBW_RS09995 (WP_007953571.1, 384 aa)
  2-C-methyl-D-erythritol 4-phosphate + NADP(+) = 1-deoxy-D-xylulose 5-phosphate + NADPH + H(+)
- IspA, Geranylgeranyl pyrophosphate synthase (COG0142; EC 2.5.1.10): JBW_RS08190 (WP_036680085.1, 317 aa), JBW_RS12030 (WP_007953467.1, 292 aa)
  isopentenyl diphosphate + (2E)-geranyl diphosphate = (2E,6E)-farnesyl diphosphate + diphosphate
- IspE, 4-diphosphocytidyl-2-C-methyl-D-erythritol 2-phosphate synthase (COG1947; EC 2.7.1.148): JBW_RS02590 (WP_036681603.1, 289 aa)
  4-CDP-2-C-methyl-D-erythritol + ATP = 4-CDP-2-C-methyl-D-erythritol 2-phosphate + ADP + H(+)
- IspF, 2-C-methyl-D-erythritol 2,4-cyclodiphosphate synthase (COG0245; EC 4.6.1.12): JBW_RS25845 (WP_235334283.1, 158 aa)
  4-CDP-2-C-methyl-D-erythritol 2-phosphate = 2-C-methyl-D-erythritol 2,4-cyclic diphosphate + CMP
- IspG, 4-hydroxy-3-methylbut-2-enyl diphosphate synthase IspG/GcpE (COG0821; EC 1.17.7.1;EC 1.17.7.3): JBW_RS10005 (WP_007953566.1, 359 aa)
  (2E)-4-hydroxy-3-methylbut-2-enyl diphosphate + 2 oxidized [2Fe-2S]-[ferredoxin] + H2O = 2-C-methyl-D-erythritol 2,4-cyclic diphosphate + 2 reduced [2Fe-2S]-[ferredoxin] + H(+); (2E)-4-hydroxy-3-methylbut-2-enyl diphosphate + oxidized [flavodoxin] + H2O + 2 H(+) = 2-C-methyl-D-erythritol 2,4-cyclic diphosphate + reduced [flavodoxin]
- IspH, 4-Hydroxy-3-methylbut-2-enyl diphosphate reductase IspH (COG0761; EC 1.17.7.4): JBW_RS11800 (WP_007953381.1, 655 aa)
  (1) isopentenyl diphosphate + 2 oxidized [2Fe-2S]-[ferredoxin] + H2O = (2E)-4-hydroxy-3-methylbut-2-enyl diphosphate + 2 reduced [2Fe-2S]-[ferredoxin] + 2 H(+). (2) dimethylallyl diphosphate + 2 oxidized [2Fe-2S]-[ferredoxin] + H2O = (2E)-4-hydroxy-3-methylbut-2-enyl diphosphate + 2 reduced [2Fe-2S]-[ferredoxin] + 2 H(+)
Not found in this genome: HMG1 (COG1257), ERG12 (COG1577), ERG8 (COG3890), MVD1 (COG3407), Idi (COG1443), IspD (COG1211)

Pathway or system: Isoprenoid biosynthesis.
